Rps7
Organism: Rattus norvegicus (translated from human by orthology)
Identifier: P62083
Protein name: Small ribosomal subunit protein eS7

Regulation collected from pathway and interaction resources:
1. Signalling regulators without a cited paper, each activates Rps7: A0A8I6G5P0, Eif1, Eif1-ps8, Eif1a, Eif1ax, Eif5, Eif5b, Eif6, Rps6kb1 [Wang]
2. Signalling regulators without a cited paper, each acts on Rps7: A6HJQ8 [PhosphoPoint]
3. Myc (Myc proto-oncogene protein) induces transcription of Rps7 [TFactS; PMID 11085504]
4. Binding partners, no direction known: A0A8I6G5V3 [HINT, IntAct, Lit-BM-17; PMID 17310983, 21561866, 33961781, 21988832, 19683495, 23169665, 23563151]; A0A8I6G7P2 [HINT, Wang; PMID 23636399, 25901680, 25957688, 26155016, 27665925, 28723557, 28732596, 29143818, 29401259, 29875412, 31080011, 31160784, 32268098, 32680882, 32687489, 32744497, 32883864, 32908316, 32995777, 33009412, 33208940, 33289941, 33908345, 34516797, 35489072, 35732735, 36259929, 36321656, 36951107, 37020024, 37733586, 37802027, 37992713, 38227611, 38287194, 38641729]; Rpl19 [HINT, Wang; PMID 23636399, 25901680, 27665925, 29143818, 31080011, 31160784, 32268098, 32680882, 33009412, 35271311, 36259929, 37020024, 37992713, 38227611]; Rpl5 [HINT, Wang; PMID 33961781, 35271311]; Rps11 [HINT, Wang; PMID 29401259, 31160784, 35271311]; Rps13 [HINT, Wang; PMID 23636399, 25901680, 25957688, 26155016, 27665925, 28723557, 28732596, 29143818, 29401259, 29875412, 31080011, 31160784, 32268098, 32680882, 32687489, 32744497, 32883864, 32908316, 32995777, 33009412, 33208940, 33289941, 33908345, 34516797, 35489072, 35732735, 36259929, 36321656, 36951107, 37020024, 37733586, 37802027, 37992713, 38227611, 38287194, 38641729]; Rps13 [HINT, Wang; PMID 23636399, 25901680, 25957688, 26155016, 27665925, 28723557, 28732596, 29143818, 29401259, 29875412, 31080011, 31160784, 32268098, 32680882, 32687489, 32744497, 32883864, 32908316, 32995777, 33009412, 33208940, 33289941, 33908345, 34516797, 35489072, 35732735, 36259929, 36321656, 36951107, 37020024, 37733586, 37802027, 37992713, 38227611, 38287194, 38641729]; Rps15a [HINT, Wang; PMID 23636399, 25901680, 25957688, 26155016, 27665925, 28723557, 28732596, 29143818, 29401259, 29875412, 31080011, 31160784, 32268098, 32680882, 32687489, 32744497, 32883864, 32908316, 32995777, 33009412, 33208940, 33289941, 33908345, 34516797, 35489072, 35732735, 36259929, 36321656, 36951107, 37020024, 37733586, 37802027, 37992713, 38227611, 38287194, 38641729]; Rps15al2 [HINT, Wang; PMID 23636399, 25901680, 25957688, 26155016, 27665925, 28723557, 28732596, 29143818, 29401259, 29875412, 31080011, 31160784, 32268098, 32680882, 32687489, 32744497, 32883864, 32908316, 32995777, 33009412, 33208940, 33289941, 33908345, 34516797, 35489072, 35732735, 36259929, 36321656, 36951107, 37020024, 37733586, 37802027, 37992713, 38227611, 38287194, 38641729]; Rps15al4 [HINT, Wang; PMID 23636399, 25901680, 25957688, 26155016, 27665925, 28723557, 28732596, 29143818, 29401259, 29875412, 31080011, 31160784, 32268098, 32680882, 32687489, 32744497, 32883864, 32908316, 32995777, 33009412, 33208940, 33289941, 33908345, 34516797, 35489072, 35732735, 36259929, 36321656, 36951107, 37020024, 37733586, 37802027, 37992713, 38227611, 38287194, 38641729]; Rps27 [HINT, Wang; PMID 23636399, 25901680, 25957688, 26155016, 27665925, 28723557, 28732596, 29143818, 29401259, 29875412, 31080011, 31160784, 32268098, 32680882, 32687489, 32744497, 32883864, 32908316, 32995777, 33009412, 33208940, 33289941, 33908345, 34516797, 35489072, 35732735, 36259929, 36321656, 36951107, 37020024, 37733586, 37802027, 37992713, 38227611, 38287194, 38641729]; Rps27l [HINT, Wang; PMID 23636399, 25901680, 25957688, 26155016, 27665925, 28723557, 28732596, 29143818, 29401259, 29875412, 31080011, 31160784, 32268098, 32680882, 32687489, 32744497, 32883864, 32908316, 32995777, 33009412, 33208940, 33289941, 33908345, 34516797, 35489072, 35732735, 36259929, 36321656, 36951107, 37020024, 37733586, 37802027, 37992713, 38227611, 38287194, 38641729]; Rps27l3 [HINT, Wang; PMID 23636399, 25901680, 25957688, 26155016, 27665925, 28723557, 28732596, 29143818, 29401259, 29875412, 31080011, 31160784, 32268098, 32680882, 32687489, 32744497, 32883864, 32908316, 32995777, 33009412, 33208940, 33289941, 33908345, 34516797, 35489072, 35732735, 36259929, 36321656, 36951107, 37020024, 37733586, 37802027, 37992713, 38227611, 38287194, 38641729]